EMBL GEMs Bacillus abyssalis DSM 25875: Central Metabolism
Organism: Bacillus abyssalis DSM 25875
4 reactions and 8 genes.
The model file names no subsystems; reactions are grouped by the subsystem or pathway that their identifiers have in BiGG, VMH, KEGG or MetaCyc, so a group may be only a fragment of its pathway.

- Myo-Inositol + NAD+ => H+ + NADH + 2-Inosose in the cytosol. Inositol 2-dehydrogenase (EC 1.1.1.18), encoded by WP_078408928.1 or WP_078411787.1 or WP_078414629.1.
- Acetoacetate + Succinyl-CoA => Acetoacetyl-CoA + Succinate in the cytosol. 3-oxoacid CoA-transferase (Succinyl-CoA: acetoacetate) (EC 2.8.3.5), encoded by WP_078409627.1 or (WP_078409625.1 and WP_078409627.1) or (WP_078409625.1 and WP_078411232.1) or (WP_078411232.1 and WP_078411234.1).
- CoA + Pyruvate + Ferredoxin (oxidized form 4:2) => Acetyl-CoA + CO2 + H+ + Ferredoxin (reduced form 4:2) in the cytosol. Pyruvate synthase, no gene assigned.
- ATP + Phosphate + Pyruvate => AMP + H+ + Phosphoenolpyruvate + Diphosphate in the cytosol. Pyruvate,phosphate dikinase. (EC 2.7.9.1), encoded by WP_078408870.1.

Genes: WP_078408928.1, WP_078411787.1, WP_078414629.1, WP_078409627.1, WP_078409625.1, WP_078411232.1, WP_078411234.1, WP_078408870.1